MapMan bin: Cell wall organisation > cutin and suberin > cutin polyester biosynthesis > lysophospholipase (BDG)
Species: Fragaria vesca
Database: MapMan bin assignment (PLAZA 5.0)
Identifier: 21.9.5.1
Parent bin: Cell wall organisation > cutin and suberin > cutin polyester biosynthesis

Genes assigned to this bin (2):
- FvH4_2g19930
- FvH4_5g10840
